Organism: Manihot esculenta
Source: MapMan bin assignment (MapMan store resource 540)

Genes assigned to this bin (1):
- LOC110600413 (30S ribosomal protein S9, mitochondrial)

MapMan bin: Protein biosynthesis > organelle machinery > mitochondrial ribosome biogenesis > small ribosomal subunit proteome > component uS9m
Identifier: 17.6.1.3.8
Parent bin: Protein biosynthesis > organelle machinery > mitochondrial ribosome biogenesis > small ribosomal subunit proteome
